# Fatty acid biosynthesis - Marinobacter metalliresistant
KEGG pathway mmee00061
Organism: Marinobacter metalliresistant (Prokaryotes > Bacteria > other Gammaproteobacteria > Marinobacter)
Projected from a reference pathway through KEGG orthologs, so not all of it need apply to this organism.
Class: Metabolism > Lipid metabolism

## Fatty acid biosynthesis, elongation (module M00083, complete in this genome)
Step 1: Acetyl-[acyl-carrier protein] + Malonyl-[acyl-carrier protein] => Acetoacetyl-[acp]. Acetyl-[acyl-carrier protein] + Malonyl-[acyl-carrier protein] <=> Acetoacetyl-[acp] + CO2 + Acyl-carrier protein (R04355, EC 2.3.1.179, 2.3.1.41). Catalysed by 3-oxoacyl-[acyl-carrier-protein] synthase I: fabB (NLK58_09755), fabB (NLK58_18040); 3-oxoacyl-[acyl-carrier-protein] synthase II: fabF (NLK58_04810).
Step 2: Acetoacetyl-[acp] <=> (3R)-3-Hydroxybutanoyl-[acyl-carrier protein]. (3R)-3-Hydroxybutanoyl-[acyl-carrier protein] + NADP+ <=> Acetoacetyl-[acp] + NADPH + H+ (R04533, EC 1.1.1.100). Catalysed by 3-oxoacyl-[acyl-carrier protein] reductase: fabG (NLK58_04820), NLK58_05540, NLK58_05635.
Step 3: (3R)-3-Hydroxybutanoyl-[acyl-carrier protein] <=> But-2-enoyl-[acyl-carrier protein]. (3R)-3-Hydroxybutanoyl-[acyl-carrier protein] <=> But-2-enoyl-[acyl-carrier protein] + H2O (R04428, EC 4.2.1.59). Catalysed by 3-hydroxyacyl-[acyl-carrier protein] dehydratase / trans-2-decenoyl-[acyl-carrier protein] isomerase: fabA (NLK58_09750); 3-hydroxyacyl-[acyl-carrier-protein] dehydratase: fabZ (NLK58_20135).
Step 4: But-2-enoyl-[acyl-carrier protein] <=> Butyryl-[acp]. Butyryl-[acp] + NAD+ <=> But-2-enoyl-[acyl-carrier protein] + NADH + H+ (R04429, EC 1.3.1.9). Catalysed by enoyl-[acyl-carrier protein] reductase I: NLK58_03035. Alternatively: Butyryl-[acp] + NADP+ <=> But-2-enoyl-[acyl-carrier protein] + NADPH + H+ (R04430, EC 1.3.1.10). Catalysed by enoyl-[acyl-carrier protein] reductase I: NLK58_03035.
Step 5: Butyryl-[acp] + Malonyl-[acyl-carrier protein] => 3-Oxohexanoyl-[acp]. Butyryl-[acp] + Malonyl-[acyl-carrier protein] <=> 3-Oxohexanoyl-[acp] + CO2 + Acyl-carrier protein (R04952, EC 2.3.1.179, 2.3.1.41). Catalysed by 3-oxoacyl-[acyl-carrier-protein] synthase I: fabB; 3-oxoacyl-[acyl-carrier-protein] synthase II: fabF.
Step 6: 3-Oxohexanoyl-[acp] <=> (3R)-3-Hydroxyhexanoyl-[acyl-carrier protein]. (3R)-3-Hydroxyhexanoyl-[acyl-carrier protein] + NADP+ <=> 3-Oxohexanoyl-[acp] + NADPH + H+ (R04953, EC 1.1.1.100). Catalysed by 3-oxoacyl-[acyl-carrier protein] reductase: fabG, NLK58_05540, NLK58_05635.
Step 7: (3R)-3-Hydroxyhexanoyl-[acyl-carrier protein] <=> trans-Hex-2-enoyl-[acp]. (3R)-3-Hydroxyhexanoyl-[acyl-carrier protein] <=> trans-Hex-2-enoyl-[acp] + H2O (R04954, EC 4.2.1.59). Catalysed by 3-hydroxyacyl-[acyl-carrier protein] dehydratase / trans-2-decenoyl-[acyl-carrier protein] isomerase: fabA; 3-hydroxyacyl-[acyl-carrier-protein] dehydratase: fabZ.
Step 8: trans-Hex-2-enoyl-[acp] <=> Hexanoyl-[acp]. Hexanoyl-[acp] + NAD+ <=> trans-Hex-2-enoyl-[acp] + NADH + H+ (R04955, EC 1.3.1.9). Catalysed by enoyl-[acyl-carrier protein] reductase I: NLK58_03035. Alternatively: Hexanoyl-[acp] + NADP+ <=> trans-Hex-2-enoyl-[acp] + NADPH + H+ (R04956, EC 1.3.1.10). Catalysed by enoyl-[acyl-carrier protein] reductase I: NLK58_03035.
Step 9: Hexanoyl-[acp] + Malonyl-[acyl-carrier protein] => 3-Oxooctanoyl-[acp]. Hexanoyl-[acp] + Malonyl-[acyl-carrier protein] <=> 3-Oxooctanoyl-[acp] + CO2 + Acyl-carrier protein (R04957, EC 2.3.1.179, 2.3.1.41). Catalysed by 3-oxoacyl-[acyl-carrier-protein] synthase I: fabB; 3-oxoacyl-[acyl-carrier-protein] synthase II: fabF.
Step 10: 3-Oxooctanoyl-[acp] <=> (3R)-3-Hydroxyoctanoyl-[acyl-carrier protein]. (3R)-3-Hydroxyoctanoyl-[acyl-carrier protein] + NADP+ <=> 3-Oxooctanoyl-[acp] + NADPH + H+ (R04536, EC 1.1.1.100). Catalysed by 3-oxoacyl-[acyl-carrier protein] reductase: fabG, NLK58_05540, NLK58_05635.
Step 11: (3R)-3-Hydroxyoctanoyl-[acyl-carrier protein] <=> trans-Oct-2-enoyl-[acp]. (3R)-3-Hydroxyoctanoyl-[acyl-carrier protein] <=> trans-Oct-2-enoyl-[acp] + H2O (R04537, EC 4.2.1.59). Catalysed by 3-hydroxyacyl-[acyl-carrier protein] dehydratase / trans-2-decenoyl-[acyl-carrier protein] isomerase: fabA; 3-hydroxyacyl-[acyl-carrier-protein] dehydratase: fabZ.
Step 12: trans-Oct-2-enoyl-[acp] <=> Octanoyl-[acp]. Octanoyl-[acp] + NAD+ <=> trans-Oct-2-enoyl-[acp] + NADH + H+ (R04958, EC 1.3.1.9). Catalysed by enoyl-[acyl-carrier protein] reductase I: NLK58_03035. Alternatively: Octanoyl-[acp] + NADP+ <=> trans-Oct-2-enoyl-[acp] + NADPH + H+ (R04959, EC 1.3.1.10). Catalysed by enoyl-[acyl-carrier protein] reductase I: NLK58_03035.
Step 13: Octanoyl-[acp] + Malonyl-[acyl-carrier protein] => 3-Oxodecanoyl-[acp]. Octanoyl-[acp] + Malonyl-[acyl-carrier protein] <=> 3-Oxodecanoyl-[acp] + CO2 + Acyl-carrier protein (R04960, EC 2.3.1.179, 2.3.1.41). Catalysed by 3-oxoacyl-[acyl-carrier-protein] synthase I: fabB; 3-oxoacyl-[acyl-carrier-protein] synthase II: fabF.
Step 14: 3-Oxodecanoyl-[acp] <=> (3R)-3-Hydroxydecanoyl-[acyl-carrier protein]. (3R)-3-Hydroxydecanoyl-[acyl-carrier protein] + NADP+ <=> 3-Oxodecanoyl-[acp] + NADPH (R04534, EC 1.1.1.100). Catalysed by 3-oxoacyl-[acyl-carrier protein] reductase: fabG, NLK58_05540, NLK58_05635.
Step 15: (3R)-3-Hydroxydecanoyl-[acyl-carrier protein] <=> trans-Dec-2-enoyl-[acp]. (3R)-3-Hydroxydecanoyl-[acyl-carrier protein] <=> trans-Dec-2-enoyl-[acp] + H2O (R04535, EC 4.2.1.59). Catalysed by 3-hydroxyacyl-[acyl-carrier protein] dehydratase / trans-2-decenoyl-[acyl-carrier protein] isomerase: fabA; 3-hydroxyacyl-[acyl-carrier-protein] dehydratase: fabZ.
Step 16: trans-Dec-2-enoyl-[acp] <=> Decanoyl-[acp]. Decanoyl-[acp] + NAD+ <=> trans-Dec-2-enoyl-[acp] + NADH + H+ (R04961, EC 1.3.1.9). Catalysed by enoyl-[acyl-carrier protein] reductase I: NLK58_03035. Alternatively: Decanoyl-[acp] + NADP+ <=> trans-Dec-2-enoyl-[acp] + NADPH + H+ (R04962, EC 1.3.1.10). Catalysed by enoyl-[acyl-carrier protein] reductase I: NLK58_03035.
Step 17: Decanoyl-[acp] + Malonyl-[acyl-carrier protein] => 3-Oxododecanoyl-[acp]. Decanoyl-[acp] + Malonyl-[acyl-carrier protein] <=> 3-Oxododecanoyl-[acp] + CO2 + Acyl-carrier protein (R04963, EC 2.3.1.179, 2.3.1.41). Catalysed by 3-oxoacyl-[acyl-carrier-protein] synthase I: fabB; 3-oxoacyl-[acyl-carrier-protein] synthase II: fabF.
Step 18: 3-Oxododecanoyl-[acp] <=> (3R)-3-Hydroxydodecanoyl-[acyl-carrier protein]. (3R)-3-Hydroxydodecanoyl-[acyl-carrier protein] + NADP+ <=> 3-Oxododecanoyl-[acp] + NADPH + H+ (R04964, EC 1.1.1.100). Catalysed by 3-oxoacyl-[acyl-carrier protein] reductase: fabG, NLK58_05540, NLK58_05635.
Step 19: (3R)-3-Hydroxydodecanoyl-[acyl-carrier protein] <=> trans-Dodec-2-enoyl-[acp]. (3R)-3-Hydroxydodecanoyl-[acyl-carrier protein] <=> trans-Dodec-2-enoyl-[acp] + H2O (R04965, EC 4.2.1.59). Catalysed by 3-hydroxyacyl-[acyl-carrier protein] dehydratase / trans-2-decenoyl-[acyl-carrier protein] isomerase: fabA; 3-hydroxyacyl-[acyl-carrier-protein] dehydratase: fabZ.
Step 20: trans-Dodec-2-enoyl-[acp] <=> Dodecanoyl-[acyl-carrier protein]. Dodecanoyl-[acyl-carrier protein] + NAD+ <=> trans-Dodec-2-enoyl-[acp] + NADH + H+ (R04724, EC 1.3.1.9). Catalysed by enoyl-[acyl-carrier protein] reductase I: NLK58_03035. Alternatively: Dodecanoyl-[acyl-carrier protein] + NADP+ <=> trans-Dodec-2-enoyl-[acp] + NADPH + H+ (R04725, EC 1.3.1.10). Catalysed by enoyl-[acyl-carrier protein] reductase I: NLK58_03035.
Step 21: Dodecanoyl-[acyl-carrier protein] + Malonyl-[acyl-carrier protein] => 3-Oxotetradecanoyl-[acp]. Dodecanoyl-[acyl-carrier protein] + Malonyl-[acyl-carrier protein] <=> 3-Oxotetradecanoyl-[acp] + CO2 + Acyl-carrier protein (R04726, EC 2.3.1.179, 2.3.1.41). Catalysed by 3-oxoacyl-[acyl-carrier-protein] synthase I: fabB; 3-oxoacyl-[acyl-carrier-protein] synthase II: fabF.
Step 22: 3-Oxotetradecanoyl-[acp] <=> (3R)-3-Hydroxytetradecanoyl-[acyl-carrier protein]. (3R)-3-Hydroxytetradecanoyl-[acyl-carrier protein] + NADP+ <=> 3-Oxotetradecanoyl-[acp] + NADPH + H+ (R04566, EC 1.1.1.100). Catalysed by 3-oxoacyl-[acyl-carrier protein] reductase: fabG, NLK58_05540, NLK58_05635.
Step 23: (3R)-3-Hydroxytetradecanoyl-[acyl-carrier protein] <=> trans-Tetradec-2-enoyl-[acp]. (3R)-3-Hydroxytetradecanoyl-[acyl-carrier protein] <=> trans-Tetradec-2-enoyl-[acp] + H2O (R04568, EC 4.2.1.59). Catalysed by 3-hydroxyacyl-[acyl-carrier protein] dehydratase / trans-2-decenoyl-[acyl-carrier protein] isomerase: fabA; 3-hydroxyacyl-[acyl-carrier-protein] dehydratase: fabZ.
Step 24: trans-Tetradec-2-enoyl-[acp] <=> Tetradecanoyl-[acp]. Tetradecanoyl-[acp] + NAD+ <=> trans-Tetradec-2-enoyl-[acp] + NADH + H+ (R04966, EC 1.3.1.9). Catalysed by enoyl-[acyl-carrier protein] reductase I: NLK58_03035. Alternatively: Tetradecanoyl-[acp] + NADP+ <=> trans-Tetradec-2-enoyl-[acp] + NADPH + H+ (R04967, EC 1.3.1.10). Catalysed by enoyl-[acyl-carrier protein] reductase I: NLK58_03035.
Step 25: Tetradecanoyl-[acp] + Malonyl-[acyl-carrier protein] => 3-Oxohexadecanoyl-[acp]. Tetradecanoyl-[acp] + Malonyl-[acyl-carrier protein] <=> 3-Oxohexadecanoyl-[acp] + CO2 + Acyl-carrier protein (R04968, EC 2.3.1.179, 2.3.1.41). Catalysed by 3-oxoacyl-[acyl-carrier-protein] synthase I: fabB; 3-oxoacyl-[acyl-carrier-protein] synthase II: fabF.
Step 26: 3-Oxohexadecanoyl-[acp] <=> (3R)-3-Hydroxypalmitoyl-[acyl-carrier protein]. (3R)-3-Hydroxypalmitoyl-[acyl-carrier protein] + NADP+ <=> 3-Oxohexadecanoyl-[acp] + NADPH + H+ (R04543, EC 1.1.1.100). Catalysed by 3-oxoacyl-[acyl-carrier protein] reductase: fabG, NLK58_05540, NLK58_05635.
Step 27: (3R)-3-Hydroxypalmitoyl-[acyl-carrier protein] <=> trans-Hexadec-2-enoyl-[acp]. (3R)-3-Hydroxypalmitoyl-[acyl-carrier protein] <=> trans-Hexadec-2-enoyl-[acp] + H2O (R04544, EC 4.2.1.59). Catalysed by 3-hydroxyacyl-[acyl-carrier protein] dehydratase / trans-2-decenoyl-[acyl-carrier protein] isomerase: fabA; 3-hydroxyacyl-[acyl-carrier-protein] dehydratase: fabZ.
Step 28: trans-Hexadec-2-enoyl-[acp] <=> Hexadecanoyl-[acp]. Hexadecanoyl-[acp] + NAD+ <=> trans-Hexadec-2-enoyl-[acp] + NADH + H+ (R04969, EC 1.3.1.9). Catalysed by enoyl-[acyl-carrier protein] reductase I: NLK58_03035. Alternatively: Hexadecanoyl-[acp] + NADP+ <=> trans-Hexadec-2-enoyl-[acp] + NADPH + H+ (R04970, EC 1.3.1.10). Catalysed by enoyl-[acyl-carrier protein] reductase I: NLK58_03035.

## Fatty acid biosynthesis, initiation (module M00082, complete in this genome)
Step 1: Acetyl-CoA <=> Malonyl-CoA. ATP + Acetyl-CoA + HCO3- <=> ADP + Orthophosphate + Malonyl-CoA (R00742, EC 6.4.1.2). Catalysed by acetyl-CoA carboxylase, biotin carboxylase subunit: accC (NLK58_10720); acetyl-CoA carboxylase carboxyl transferase subunit alpha: accA (NLK58_00145); acetyl-CoA carboxylase carboxyl transferase subunit beta: accD (NLK58_03105); acetyl-CoA carboxylase biotin carboxyl carrier protein: accB (NLK58_10715).
Step 2: Malonyl-CoA => Malonyl-[acyl-carrier protein]. Malonyl-CoA + Acyl-carrier protein <=> CoA + Malonyl-[acyl-carrier protein] (R01626, EC 2.3.1.39). Catalysed by [acyl-carrier-protein] S-malonyltransferase: fabD (NLK58_04825).
Step 3: From the substrate of step 1: Acetyl-CoA => Acetyl-[acyl-carrier protein]. Reaction R01624. No gene is listed for this step.
Step 4: Acetyl-[acyl-carrier protein] + Malonyl-[acyl-carrier protein] => Acetoacetyl-[acp]. Reaction R04355 (fabB, fabF), as in step 1 of module M00083.
Alternative to steps 3-4: Acetyl-CoA + Malonyl-[acyl-carrier protein] => Acetoacetyl-[acp]. Acetyl-CoA + Malonyl-[acyl-carrier protein] <=> Acetoacetyl-[acp] + CoA + CO2 (R10707, EC 2.3.1.180). Catalysed by 3-oxoacyl-[acyl-carrier-protein] synthase III: NLK58_02100, NLK58_08220.

## Further reactions
Hexadecanoic acid => Palmitoyl-CoA. ATP + Hexadecanoic acid + CoA <=> AMP + Palmitoyl-CoA + Diphosphate (R01280, EC 6.2.1.3). Catalysed by long-chain-fatty-acid---CoA ligase: NLK58_01175, NLK58_03295, NLK58_07365.
Acyl-[acyl-carrier protein] + Malonyl-[acyl-carrier protein] => 3-Oxoacyl-[acyl-carrier protein]. Acyl-[acyl-carrier protein] + Malonyl-[acyl-carrier protein] <=> 3-Oxoacyl-[acyl-carrier protein] + CO2 + Acyl-carrier protein (R02768, EC 2.3.1.179, 2.3.1.41). Catalysed by 3-oxoacyl-[acyl-carrier-protein] synthase I: fabB; 3-oxoacyl-[acyl-carrier-protein] synthase II: fabF.
3-Oxoacyl-[acyl-carrier protein] <=> (3R)-3-Hydroxyacyl-[acyl-carrier protein]. (3R)-3-Hydroxyacyl-[acyl-carrier protein] + NADP+ <=> 3-Oxoacyl-[acyl-carrier protein] + NADPH + H+ (R02767, EC 1.1.1.100). Catalysed by 3-oxoacyl-[acyl-carrier protein] reductase: fabG, NLK58_05540, NLK58_05635.
(3R)-3-Hydroxyacyl-[acyl-carrier protein] <=> trans-2,3-Dehydroacyl-[acyl-carrier protein]. (3R)-3-Hydroxyacyl-[acyl-carrier protein] <=> trans-2,3-Dehydroacyl-[acyl-carrier protein] + H2O (R10208, EC 4.2.1.59). Catalysed by 3-hydroxyacyl-[acyl-carrier protein] dehydratase / trans-2-decenoyl-[acyl-carrier protein] isomerase: fabA; 3-hydroxyacyl-[acyl-carrier-protein] dehydratase: fabZ.
trans-2,3-Dehydroacyl-[acyl-carrier protein] <=> Acyl-[acyl-carrier protein]. Acyl-[acyl-carrier protein] + NAD+ <=> trans-2,3-Dehydroacyl-[acyl-carrier protein] + NADH + H+ (R01403, EC 1.3.1.9). Catalysed by enoyl-[acyl-carrier protein] reductase I: NLK58_03035.
trans-2,3-Dehydroacyl-[acyl-carrier protein] <=> Acyl-[acyl-carrier protein]. Acyl-[acyl-carrier protein] + NADP+ <=> trans-2,3-Dehydroacyl-[acyl-carrier protein] + NADPH + H+ (R01404, EC 1.3.1.10). Catalysed by enoyl-[acyl-carrier protein] reductase I: NLK58_03035.
Hexadecanoyl-[acp] + Malonyl-[acyl-carrier protein] => 3-Oxostearoyl-[acp]. Hexadecanoyl-[acp] + Malonyl-[acyl-carrier protein] <=> 3-Oxostearoyl-[acp] + Acyl-carrier protein + CO2 (R07762, EC 2.3.1.179, 2.3.1.41). Catalysed by 3-oxoacyl-[acyl-carrier-protein] synthase I: fabB; 3-oxoacyl-[acyl-carrier-protein] synthase II: fabF.
3-Oxostearoyl-[acp] <=> (3R)-3-Hydroxyoctadecanoyl-[acyl-carrier protein]. 3-Oxostearoyl-[acp] + NADPH + H+ <=> (3R)-3-Hydroxyoctadecanoyl-[acyl-carrier protein] + NADP+ (R07763, EC 1.1.1.100). Catalysed by 3-oxoacyl-[acyl-carrier protein] reductase: fabG, NLK58_05540, NLK58_05635.
(3R)-3-Hydroxyoctadecanoyl-[acyl-carrier protein] <=> (2E)-Octadecenoyl-[acp]. (3R)-3-Hydroxyoctadecanoyl-[acyl-carrier protein] <=> (2E)-Octadecenoyl-[acp] + H2O (R07764, EC 2.3.1.-, 4.2.1.-). Catalysed by 3-hydroxyacyl-[acyl-carrier-protein] dehydratase: fabZ.
(2E)-Octadecenoyl-[acp] <=> Octadecanoyl-[acyl-carrier protein]. (2E)-Octadecenoyl-[acp] + NADH + H+ <=> Octadecanoyl-[acyl-carrier protein] + NAD+ (R07765, EC 1.3.1.9). Catalysed by enoyl-[acyl-carrier protein] reductase I: NLK58_03035.
trans-Dec-2-enoyl-[acp] <=> cis-Dec-3-enoyl-[acp] (R07639, EC 5.3.3.14). Catalysed by 3-hydroxyacyl-[acyl-carrier protein] dehydratase / trans-2-decenoyl-[acyl-carrier protein] isomerase: fabA.
Long-chain fatty acid => Long-chain acyl-CoA. ATP + Long-chain fatty acid + CoA <=> AMP + Diphosphate + Long-chain acyl-CoA (R00390, EC 6.2.1.3). Catalysed by long-chain-fatty-acid---CoA ligase: NLK58_01175, NLK58_03295, NLK58_07365.

## Other genes on the map
acpP (NLK58_04815): (GenBank) acyl carrier protein [K02078]

## Modules complete in this genome
beta-Oxidation, acyl-CoA synthesis (M00086)
Fatty acid biosynthesis, initiation (M00082)
Fatty acid biosynthesis, elongation (M00083)
